Histidine metabolism in Agromyces cerinus subsp cerinus DSM 8595
Subsystem of EMBL GEMs Agromyces cerinus subsp cerinus DSM 8595, a genome-scale metabolic model of Agromyces cerinus subsp cerinus DSM 8595. It holds 14 reactions and 14 genes.
The model file names no subsystems; reactions are grouped by the subsystem or pathway that their identifiers have in BiGG, VMH, KEGG or MetaCyc, so a group may be only a fragment of its pathway.

1. Allantoate amidinohydrolase  reversible (ALLTAHr), EC 3.5.3.4
   Allantoate + H2O <=> (-)-Ureidoglycolate + Urea  (cytosol)

2. Phosphoribosylpyrophosphate synthetase (PRPPS), EC 2.7.6.1
   ATP + Alpha-D-Ribose 5-phosphate <=> AMP + H+ + 5-Phospho-alpha-D-ribose 1-diphosphate  (cytosol)
   Genes: WP_074261532.1

3. ATP phosphoribosyltransferase (ATPPRT), EC 2.4.2.17
   ATP + 5-Phospho-alpha-D-ribose 1-diphosphate => Diphosphate + 1-(5-Phosphoribosyl)-ATP  (cytosol)
   Genes: WP_074258937.1

4. Phosphoribosyl-ATP pyrophosphatase (PRATPP), EC 3.6.1.31
   H2O + 1-(5-Phosphoribosyl)-ATP => H+ + Diphosphate + 1-(5-Phosphoribosyl)-AMP  (cytosol)
   Genes: WP_056650691.1 or WP_074258939.1

5. Phosphoribosyl-AMP cyclohydrolase (PRAMPC), EC 3.5.4.19
   H2O + 1-(5-Phosphoribosyl)-AMP => 1-(5-Phosphoribosyl)-5-[(5-phosphoribosylamino)methylideneamino]imidazole-4-carboxamide  (cytosol)
   Genes: WP_074258939.1

6. 1-(5-phosphoribosyl)-5-[(5-phosphoribosylamino)methylideneamino)imidazole-4-carboxamide isomerase (PRMICI), EC 5.3.1.16
   1-(5-Phosphoribosyl)-5-[(5-phosphoribosylamino)methylideneamino]imidazole-4-carboxamide <=> 5-[(5-phospho-1-deoxyribulos-1-ylamino)methylideneamino]-1-(5-phosphoribosyl)imidazole-4-carboxamide  (cytosol)
   Genes: WP_074261096.1

7. Imidazole-glycerol-3-phosphate synthase (IG3PS), EC 4.1.3.-
   L-Glutamine + 5-[(5-phospho-1-deoxyribulos-1-ylamino)methylideneamino]-1-(5-phosphoribosyl)imidazole-4-carboxamide => 5-Amino-1-(5-Phospho-D-ribosyl)imidazole-4-carboxamide + D-erythro-1-(Imidazol-4-yl)glycerol 3-phosphate + L-Glutamate + H+  (cytosol)
   Genes: WP_074258938.1

8. Imidazoleglycerol-phosphate dehydratase (IGPDH), EC 4.2.1.19
   D-erythro-1-(Imidazol-4-yl)glycerol 3-phosphate => H2O + 3-(Imidazol-4-yl)-2-oxopropyl phosphate  (cytosol)
   Genes: WP_074261098.1

9. Histidinol-phosphate transaminase (HSTPT), EC 2.6.1.9
   L-Glutamate + 3-(Imidazol-4-yl)-2-oxopropyl phosphate => 2-Oxoglutarate + L-Histidinol phosphate  (cytosol)
   Genes: WP_074260417.1 or WP_074261099.1

10. Histidinol-phosphatase (HISTP), EC 3.1.3.15
   H2O + L-Histidinol phosphate => L-Histidinol + Phosphate  (cytosol)

11. Histidinol dehydrogenase (HISTD), EC 1.1.1.23
   H2O + L-Histidinol + 2 NAD+ => 3 H+ + L-Histidine + 2 NADH  (cytosol)
   Genes: WP_074259245.1

12. Histidase r (HISDr), EC 4.3.1.3
   L-Histidine => Ammonium + Urocanate  (cytosol)
   Genes: WP_074259754.1

13. Urocanase (URCN), EC 4.2.1.49
   H2O + Urocanate => 4-Imidazolone-5-propanoate  (cytosol)
   Genes: WP_074259753.1

14. Imidazolonepropionase (IZPN), EC 3.5.2.7
   H2O + 4-Imidazolone-5-propanoate => H+ + N-Formimidoyl-L-glutamate  (cytosol)
   Genes: WP_074260275.1 or WP_074260728.1